A KEGG organism pathway
Organism: Thiorhodovibrio litoralis (Prokaryotes > Bacteria > other Gammaproteobacteria > Thiorhodovibrio)
Genes are placed on KEGG's reference pathway by orthology. The organism may not use every step.

Reaction sequence 1
1) UDP => dUDP. dUDP + Thioredoxin disulfide + H2O <=> Thioredoxin + UDP (R02018, EC 1.17.4.1). Catalysed by ribonucleoside-diphosphate reductase alpha chain: nrdA (Thiosp_03876); ribonucleoside-diphosphate reductase beta chain: nrdB (Thiosp_03878).
2) dUDP <=> dUTP. ATP + dUDP <=> ADP + dUTP (R02331, EC 2.7.4.6). Catalysed by nucleoside-diphosphate kinase: ndk (Thiosp_04214).
3) dUTP => dUMP. dUTP + H2O <=> dUMP + Diphosphate (R02100, EC 3.6.1.23). Catalysed by dUTP diphosphatase: dut (Thiosp_00616).
4) dUMP => dTMP. dUMP + 5,10-Methylenetetrahydrofolate <=> Dihydrofolate + dTMP (R02101, EC 2.1.1.45). Catalysed by thymidylate synthase: thyA (Thiosp_01397).
5) dTMP => dTDP. ATP + dTMP <=> ADP + dTDP (R02094, EC 2.7.4.9). Catalysed by dTMP kinase: tmk (Thiosp_03758).
6) dTDP <=> dTTP. ATP + dTDP <=> ADP + dTTP (R02093, EC 2.7.4.6). Catalysed by nucleoside-diphosphate kinase: ndk.

Reaction sequence 2
1) UMP <=> UDP. ATP + UMP <=> ADP + UDP (R00158, EC 2.7.4.22). Catalysed by uridylate kinase: pyrH (Thiosp_00651).
2) UDP <=> UTP. ATP + UDP <=> ADP + UTP (R00156, EC 2.7.4.6). Catalysed by nucleoside-diphosphate kinase: ndk.
3) UTP => CTP. ATP + UTP + Ammonia <=> ADP + Orthophosphate + CTP (R00571, EC 6.3.4.2). Catalysed by CTP synthase: pyrG (Thiosp_02305). Alternatively: ATP + UTP + L-Glutamine + H2O <=> ADP + Orthophosphate + CTP + L-Glutamate (R00573, EC 6.3.4.2). Catalysed by CTP synthase: pyrG.
4) CTP <=> CDP. ATP + CDP <=> ADP + CTP (R00570, EC 2.7.4.6). Catalysed by nucleoside-diphosphate kinase: ndk.

Reaction sequence 3
1) ADP => dADP. dADP + Thioredoxin disulfide + H2O <=> Thioredoxin + ADP (R02017, EC 1.17.4.1). Catalysed by ribonucleoside-diphosphate reductase alpha chain: nrdA; ribonucleoside-diphosphate reductase beta chain: nrdB.
2) dADP => dATP. ATP + dADP <=> ADP + dATP (R01137, EC 2.7.4.6). Catalysed by nucleoside-diphosphate kinase: ndk.
3) New starting compound: GDP => dGDP. dGDP + Thioredoxin disulfide + H2O <=> GDP + Thioredoxin (R02019, EC 1.17.4.1). Catalysed by ribonucleoside-diphosphate reductase alpha chain: nrdA; ribonucleoside-diphosphate reductase beta chain: nrdB.
4) dGDP => dGTP. ATP + dGDP <=> ADP + dGTP (R01857, EC 2.7.4.6). Catalysed by nucleoside-diphosphate kinase: ndk.
5) New starting compound: CDP => dCDP. dCDP + Thioredoxin disulfide + H2O <=> Thioredoxin + CDP (R02024, EC 1.17.4.1). Catalysed by ribonucleoside-diphosphate reductase alpha chain: nrdA; ribonucleoside-diphosphate reductase beta chain: nrdB.
6) dCDP <=> dCTP. ATP + dCDP <=> ADP + dCTP (R02326, EC 2.7.4.6). Catalysed by nucleoside-diphosphate kinase: ndk.
7) New starting compound: UDP => dUDP. Reaction R02018 (nrdA, nrdB), as in step 1 of reaction sequence 1.
8) dUDP <=> dUTP. Reaction R02331 (ndk), as in step 2 of reaction sequence 1.

Reaction sequence 4
1) L-Glutamine => Carbamoyl phosphate. 2 ATP + L-Glutamine + HCO3- + H2O <=> 2 ADP + Orthophosphate + L-Glutamate + Carbamoyl phosphate (R00575, EC 6.3.5.5). Catalysed by carbamoyl-phosphate synthase large subunit: Thiosp_01054, carB (Thiosp_03872); carbamoyl-phosphate synthase small subunit: carA (Thiosp_03873).
2) Carbamoyl phosphate => N-Carbamoyl-L-aspartate. Carbamoyl phosphate + L-Aspartate <=> Orthophosphate + N-Carbamoyl-L-aspartate (R01397, EC 2.1.3.2). Catalysed by aspartate carbamoyltransferase catalytic subunit: pyrB (Thiosp_04280).
3) N-Carbamoyl-L-aspartate <=> (S)-Dihydroorotate. (S)-Dihydroorotate + H2O <=> N-Carbamoyl-L-aspartate (R01993, EC 3.5.2.3). Catalysed by dihydroorotase: pyrC_1 (Thiosp_00517), pyrC_2 (Thiosp_04281).
4) (S)-Dihydroorotate <=> Orotate. (S)-Dihydroorotate + Fumarate <=> Orotate + Succinate (R01867, EC 1.3.98.1). Catalysed by dihydroorotate dehydrogenase (fumarate): preA (Thiosp_01650). Alternatively: (S)-Dihydroorotate + Quinone <=> Orotate + Hydroquinone (R01868, EC 1.3.5.2). Catalysed by dihydroorotate dehydrogenase: pyrD (Thiosp_00514).
5) Orotate + 5-Phospho-alpha-D-ribose 1-diphosphate <=> Orotidine 5'-phosphate. Orotidine 5'-phosphate + Diphosphate <=> Orotate + 5-Phospho-alpha-D-ribose 1-diphosphate (R01870, EC 2.4.2.10). Catalysed by orotate phosphoribosyltransferase: pyrE (Thiosp_00612).
6) Orotidine 5'-phosphate => UMP. Orotidine 5'-phosphate <=> UMP + CO2 (R00965, EC 4.1.1.23). Catalysed by orotidine-5'-phosphate decarboxylase: pyrF (Thiosp_01352).

Further reactions
- Uracil => UMP. UMP + Diphosphate <=> Uracil + 5-Phospho-alpha-D-ribose 1-diphosphate (R00966, EC 2.4.2.9). Catalysed by pyrimidine operon attenuation protein / uracil phosphoribosyltransferase: pyrR (Thiosp_04279).
- UMP => Uridine. UMP + H2O <=> Uridine + Orthophosphate (R00963, EC 3.1.3.5). Catalysed by 5'-nucleotidase: Thiosp_04464; 5'/3'-nucleotidase: surE (Thiosp_02313); 5'-nucleotidase / UDP-sugar diphosphatase: yfkN_1 (Thiosp_01715), yfkN_2 (Thiosp_02100), yfkN_4 (Thiosp_03247).
- dUMP => dUDP. ATP + dUMP <=> ADP + dUDP (R02098, EC 2.7.4.9). Catalysed by dTMP kinase: tmk.
- dUMP => Deoxyuridine. dUMP + H2O <=> Deoxyuridine + Orthophosphate (R02102, EC 3.1.3.5). Catalysed by 5'-nucleotidase: Thiosp_04464; 5'/3'-nucleotidase: surE; 5'-nucleotidase / UDP-sugar diphosphatase: yfkN_1, yfkN_2, yfkN_4.
- dTMP => Thymidine. dTMP + H2O <=> Thymidine + Orthophosphate (R01569, EC 3.1.3.5). Catalysed by 5'-nucleotidase: Thiosp_04464; 5'/3'-nucleotidase: surE; 5'-nucleotidase / UDP-sugar diphosphatase: yfkN_1, yfkN_2, yfkN_4.
- dTTP => dTMP. dTTP + H2O <=> dTMP + Diphosphate (R11323, EC 3.6.1.9, 3.6.1.-). Catalysed by nucleoside triphosphate diphosphatase: mazG (Thiosp_00105); nucleoside triphosphate pyrophosphatase: yhdE (Thiosp_01818).
- UTP => UMP. UTP + H2O <=> UMP + Diphosphate (R00662, EC 3.6.1.9, 3.6.1.-). Catalysed by nucleoside triphosphate diphosphatase: mazG; nucleoside triphosphate pyrophosphatase: yhdE.
- UTP => dUTP. UTP + Formate <=> dUTP + CO2 + H2O (R11635, EC 1.1.98.6). Catalysed by ribonucleoside-triphosphate reductase (formate): nrdD (Thiosp_00351).
- CTP => CMP. CTP + H2O <=> CMP + Diphosphate (R00515, EC 3.6.1.9, 3.6.1.-). Catalysed by nucleoside triphosphate diphosphatase: mazG; nucleoside triphosphate pyrophosphatase: yhdE.
- CMP => Cytidine. CMP + H2O <=> Cytidine + Orthophosphate (R00511, EC 3.1.3.5). Catalysed by 5'-nucleotidase: Thiosp_04464; 5'/3'-nucleotidase: surE; 5'-nucleotidase / UDP-sugar diphosphatase: yfkN_1, yfkN_2, yfkN_4.
- CMP <=> CDP. ATP + CMP <=> ADP + CDP (R00512, EC 2.7.4.25). Catalysed by CMP/dCMP kinase: cmk (Thiosp_01538).
- dCMP => Deoxycytidine. dCMP + H2O <=> Deoxycytidine + Orthophosphate (R01664, EC 3.1.3.5). Catalysed by 5'-nucleotidase: Thiosp_04464; 5'/3'-nucleotidase: surE; 5'-nucleotidase / UDP-sugar diphosphatase: yfkN_1, yfkN_2, yfkN_4.
- dCMP <=> dCDP. ATP + dCMP <=> ADP + dCDP (R01665, EC 2.7.4.25). Catalysed by CMP/dCMP kinase: cmk.
- 2'-Deoxy-5-hydroxymethylcytidine-5'-diphosphate => 2'-Deoxy-5-hydroxymethylcytidine-5'-triphosphate. 2'-Deoxy-5-hydroxymethylcytidine-5'-diphosphate + ATP <=> 2'-Deoxy-5-hydroxymethylcytidine-5'-triphosphate + ADP (R00139, EC 2.7.4.6). Catalysed by nucleoside-diphosphate kinase: ndk.
- dCTP => dUTP. dCTP + H2O <=> dUTP + Ammonia (R02325, EC 3.5.4.13). Catalysed by dCTP deaminase: dcd (Thiosp_00701).
- CTP => dCTP. CTP + Formate <=> dCTP + CO2 + H2O (R11636, EC 1.1.98.6). Catalysed by ribonucleoside-triphosphate reductase (formate): nrdD.
- 3'-UMP => Uridine. 3'-UMP + H2O <=> Uridine + Orthophosphate (R01877, EC 3.1.3.6). Catalysed by 5'/3'-nucleotidase: surE.
- 3'-CMP => Cytidine. 3'-CMP + H2O <=> Cytidine + Orthophosphate (R02370, EC 3.1.3.6). Catalysed by 5'/3'-nucleotidase: surE.

This pathway is Pyrimidine metabolism - Thiorhodovibrio litoralis.
KEGG pathway tlr00240
Class: Metabolism > Nucleotide metabolism

Modules complete in this genome
- Pyrimidine ribonucleotide biosynthesis, UMP => UDP/UTP,CDP/CTP (M00052)
- Deoxyribonucleotide biosynthesis, ADP/GDP/CDP/UDP => dATP/dGTP/dCTP/dUTP (M00053)
- Pyrimidine deoxyribonucleotide biosynthesis, UDP => dTTP (M00938)
